ADP-L-glycero-beta-D-manno-heptose biosynthesis in Sideroxydans lithotrophicus ES-1

Class: Nucleotide-sugar biosynthesis. Proteins placed by automatic annotation (unreviewed entries).

Sub-pathway: ADP-L-glycero-beta-D-manno-heptose from D-glycero-beta-D-manno-heptose 7-phosphate
Step 4 of 4: ADP-glyceromanno-heptose 6-epimerase (EC 5.1.3.20). Genes: hldD (Slit_2054, D5CTX0)
  ADP-D-glycero-beta-D-manno-heptose = ADP-L-glycero-beta-D-manno-heptose [RHEA:17577]
